9925 (GEMsforTrophicLevels): Transport reactions (part 20 of 20)
Organism: Capra hircus
4160 reactions and 635 genes.

reaction | equation | compartment | EC | gene rule | PMID
PCHOLN15_HSt1e: Transport of 1-Pentadecanoylglycerophosphocholine, Sn1-Lpc (15:0), Vescicular | 1-Pentadecanoylglycerophosphocholine, Sn1-Lpc (15:0) [extracellular] -> 1-Pentadecanoylglycerophosphocholine, Sn1-Lpc (15:0) [cytosol] | several | - | - | 10856719
PCHOLN183_HSABCt: Transport of 1-Octadeca-Trienoylglycerophosphocholine, Sn1-Lpc (18:3, Delta 9, 12, 15) | ATP [cytosol] + H2O [cytosol] + 1-Octadeca-Trienoylglycerophosphocholine, Sn1-Lpc (18:3, Delta 9, 12, 15) [cytosol] -> ADP [cytosol] + H+ [cytosol] + Pi [cytosol] + 1-Octadeca-Trienoylglycerophosphocholine, Sn1-Lpc (18:3, Delta 9, 12, 15) [extracellular] | several | 3.6.3.44, 3.6.3.1 | ATP10A or ABCB4 or ATP8B1 or ATP8B2 or ABCA1 | 9070263, 11355874, 25947375
PCHOLN183_HSt1e: Transport of 1-Octadeca-Trienoylglycerophosphocholine, Sn1-Lpc (18:3, Delta 9, 12, 15), Vescicular | 1-Octadeca-Trienoylglycerophosphocholine, Sn1-Lpc (18:3, Delta 9, 12, 15) [extracellular] -> 1-Octadeca-Trienoylglycerophosphocholine, Sn1-Lpc (18:3, Delta 9, 12, 15) [cytosol] | several | - | - | 10856719
PCHOLN1836_HSABCt: Transport of 1-Octadeca-Trienoylglycerophosphocholine, Sn1-Lpc (18:3, Delta 6, 9, 12) | ATP [cytosol] + H2O [cytosol] + 1-Octadeca-Trienoylglycerophosphocholine, Sn1-Lpc (18:3, Delta 6, 9, 12) [cytosol] -> ADP [cytosol] + H+ [cytosol] + Pi [cytosol] + 1-Octadeca-Trienoylglycerophosphocholine, Sn1-Lpc (18:3, Delta 6, 9, 12) [extracellular] | several | 3.6.3.44, 3.6.3.1 | ATP10A or ABCB4 or ATP8B1 or ATP8B2 or ABCA1 | 9070263, 11355874, 25947375
PCHOLN1836_HSt1e: Transport of 1-Octadeca-Trienoylglycerophosphocholine, Sn1-Lpc (18:3, Delta 6, 9, 12), Vescicular | 1-Octadeca-Trienoylglycerophosphocholine, Sn1-Lpc (18:3, Delta 6, 9, 12) [extracellular] -> 1-Octadeca-Trienoylglycerophosphocholine, Sn1-Lpc (18:3, Delta 6, 9, 12) [cytosol] | several | - | - | 10856719
PCHOLN19_HSABCt: Transport of 1-NoNADecanoylglycerophosphocholine, Sn1-Lpc (19:0) | ATP [cytosol] + H2O [cytosol] + 1-Nonadecanoylglycerophosphocholine, Sn1-Lpc (19:0) [cytosol] -> ADP [cytosol] + H+ [cytosol] + Pi [cytosol] + 1-Nonadecanoylglycerophosphocholine, Sn1-Lpc (19:0) [extracellular] | several | 3.6.3.44, 3.6.3.1 | ATP10A or ABCB4 or ATP8B1 or ATP8B2 or ABCA1 | 9070263, 11355874, 25947375
PCHOLN19_HSt1e: Transport of 1-NoNADecanoylglycerophosphocholine, Sn1-Lpc (19:0), Vescicular | 1-Nonadecanoylglycerophosphocholine, Sn1-Lpc (19:0) [extracellular] -> 1-Nonadecanoylglycerophosphocholine, Sn1-Lpc (19:0) [cytosol] | several | 3.6.3.44, 3.6.3.1 | - | 10856719
PCHOLN201_HSABCt: Transport of 1-Eicosenoylglycerophosphocholine (Delta 11) , Sn1-Lpc (20:1) | ATP [cytosol] + H2O [cytosol] + 1-Eicosenoylglycerophosphocholine (Delta 11) ,Sn1-Lpc (20:1) [cytosol] -> ADP [cytosol] + H+ [cytosol] + Pi [cytosol] + 1-Eicosenoylglycerophosphocholine (Delta 11) ,Sn1-Lpc (20:1) [extracellular] | several | 3.6.3.44, 3.6.3.1 | ATP10A or ABCB4 or ATP8B1 or ATP8B2 or ABCA1 | 9070263, 11355874, 25947375
PCHOLN201_HSt1e: Transport of 1-Eicosenoylglycerophosphocholine (Delta 11) , Sn1-Lpc (20:1), Vescicular | 1-Eicosenoylglycerophosphocholine (Delta 11) ,Sn1-Lpc (20:1) [extracellular] -> 1-Eicosenoylglycerophosphocholine (Delta 11) ,Sn1-Lpc (20:1) [cytosol] | several | 3.6.3.44, 3.6.3.1 | - | 10856719
PCHOLN203_HSABCt: Transport of 1-Dihomo-Linolenoylglycerophosphocholine (20:3, Delta 8, 11, 14), Lysopc A C20:3 | ATP [cytosol] + H2O [cytosol] + 1-Dihomo-Linolenoylglycerophosphocholine (20:3, Delta 8, 11, 14), Lysopc A C20:3 [cytosol] -> ADP [cytosol] + H+ [cytosol] + Pi [cytosol] + 1-Dihomo-Linolenoylglycerophosphocholine (20:3, Delta 8, 11, 14), Lysopc A C20:3 [extracellular] | several | 3.6.3.44, 3.6.3.1 | ATP10A or ABCB4 or ATP8B1 or ATP8B2 or ABCA1 | 9070263, 11355874, 25947375
PCHOLN203_HSt1e: Transport of 1-Dihomo-Linolenoylglycerophosphocholine (20:3, Delta 8, 11, 14), Lysopc A C20:3, Vescicular | 1-Dihomo-Linolenoylglycerophosphocholine (20:3, Delta 8, 11, 14), Lysopc A C20:3 [extracellular] -> 1-Dihomo-Linolenoylglycerophosphocholine (20:3, Delta 8, 11, 14), Lysopc A C20:3 [cytosol] | several | 3.6.3.44, 3.6.3.1 | - | 10856719
PCHOLN204_HSABCt: Transport of 1-Eicosatetraenoylglycerophosphocholine (Delta 8, 11, 14, 17), Sn1-Lpc (20:4) | ATP [cytosol] + H2O [cytosol] + 1-Eicosatetraenoylglycerophosphocholine (Delta 8, 11, 14, 17), Sn1-Lpc (20:4) [cytosol] -> ADP [cytosol] + H+ [cytosol] + Pi [cytosol] + 1-Eicosatetraenoylglycerophosphocholine (Delta 8, 11, 14, 17), Sn1-Lpc (20:4) [extracellular] | several | 3.6.3.44, 3.6.3.1 | ATP10A or ABCB4 or ATP8B1 or ATP8B2 or ABCA1 | 9070263, 11355874, 25947375
PCHOLN204_HSt1e: Transport of 1-Eicosatetraenoylglycerophosphocholine (Delta 8, 11, 14, 17), Sn1-Lpc (20:4), Vescicular | 1-Eicosatetraenoylglycerophosphocholine (Delta 8, 11, 14, 17), Sn1-Lpc (20:4) [extracellular] -> 1-Eicosatetraenoylglycerophosphocholine (Delta 8, 11, 14, 17), Sn1-Lpc (20:4) [cytosol] | several | 3.6.3.44, 3.6.3.1 | - | 10856719
PCHOLN205_HSABCt: Transport of 1-Eicosapentenoylglycerophosphocholine (Delta 5, 8, 11, 14, 17), Sn1-Lpc (20:5) | ATP [cytosol] + H2O [cytosol] + 1-Eicosapentenoylglycerophosphocholine (Delta 5, 8, 11, 14, 17), Sn1-Lpc (20:5) [cytosol] -> ADP [cytosol] + H+ [cytosol] + Pi [cytosol] + 1-Eicosapentenoylglycerophosphocholine (Delta 5, 8, 11, 14, 17), Sn1-Lpc (20:5) [extracellular] | several | 3.6.3.44, 3.6.3.1 | ATP10A or ABCB4 or ATP8B1 or ATP8B2 or ABCA1 | 9070263, 11355874, 25947375
PCHOLN205_HSt1e: Transport of 1-Eicosapentenoylglycerophosphocholine (Delta 5, 8, 11, 14, 17), Sn1-Lpc (20:5), Vescicular | 1-Eicosapentenoylglycerophosphocholine (Delta 5, 8, 11, 14, 17), Sn1-Lpc (20:5) [extracellular] -> 1-Eicosapentenoylglycerophosphocholine (Delta 5, 8, 11, 14, 17), Sn1-Lpc (20:5) [cytosol] | several | 3.6.3.44, 3.6.3.1 | - | 10856719
PCHOLN224_HSABCt: Transport of 1-Docosatetraenoylglycerophosphocholine (Delta 7, 10, 13, 16), Sn1-Lpc (22:4) | ATP [cytosol] + H2O [cytosol] + 1-Docosatetraenoylglycerophosphocholine (Delta 7, 10, 13, 16), Sn1-Lpc (22:4) [cytosol] -> ADP [cytosol] + H+ [cytosol] + Pi [cytosol] + 1-Docosatetraenoylglycerophosphocholine (Delta 7, 10, 13, 16), Sn1-Lpc (22:4) [extracellular] | several | 3.6.3.44, 3.6.3.1 | ATP10A or ABCB4 or ATP8B1 or ATP8B2 or ABCA1 | 9070263, 11355874, 25947375
PCHOLN224_HSt1e: Transport of 1-Docosatetraenoylglycerophosphocholine (Delta 7, 10, 13, 16), Sn1-Lpc (22:4), Vescicular | 1-Docosatetraenoylglycerophosphocholine (Delta 7, 10, 13, 16), Sn1-Lpc (22:4) [extracellular] -> 1-Docosatetraenoylglycerophosphocholine (Delta 7, 10, 13, 16), Sn1-Lpc (22:4) [cytosol] | several | 3.6.3.44, 3.6.3.1 | - | 10856719
PCHOLN225_HSABCt: Transport of 1-Docosapentenoylglycerophosphocholine (Delta 7, 10, 13, 16, 19), Sn1-Lpc (22:5)-W3 | ATP [cytosol] + H2O [cytosol] + 1-Docosapentenoylglycerophosphocholine (Delta 7, 10, 13, 16, 19), Sn1-Lpc (22:5)-W3 [cytosol] -> ADP [cytosol] + H+ [cytosol] + Pi [cytosol] + 1-Docosapentenoylglycerophosphocholine (Delta 7, 10, 13, 16, 19), Sn1-Lpc (22:5)-W3 [extracellular] | several | 3.6.3.44, 3.6.3.1 | ATP10A or ABCB4 or ATP8B1 or ATP8B2 or ABCA1 | 9070263, 11355874, 25947375
PCHOLN225_HSt1e: Transport of 1-Docosapentenoylglycerophosphocholine (Delta 7, 10, 13, 16, 19), Sn1-Lpc (22:5)-W3, Vescicular | 1-Docosapentenoylglycerophosphocholine (Delta 7, 10, 13, 16, 19), Sn1-Lpc (22:5)-W3 [extracellular] -> 1-Docosapentenoylglycerophosphocholine (Delta 7, 10, 13, 16, 19), Sn1-Lpc (22:5)-W3 [cytosol] | several | 3.6.3.44, 3.6.3.1 | - | 10856719
PCHOLN2254_HSABCt: Transport of 1-Docosapentenoylglycerophosphocholine (Delta 4, 7, 10, 13, 16), Sn1-Lpc (22:5)-W6 | ATP [cytosol] + H2O [cytosol] + 1-Docosapentenoylglycerophosphocholine (Delta 4, 7, 10, 13, 16), Sn1-Lpc (22:5)-W6 [cytosol] -> ADP [cytosol] + H+ [cytosol] + Pi [cytosol] + 1-Docosapentenoylglycerophosphocholine (Delta 4, 7, 10, 13, 16), Sn1-Lpc (22:5)-W6 [extracellular] | several | 3.6.3.44, 3.6.3.1 | ATP10A or ABCB4 or ATP8B1 or ATP8B2 or ABCA1 | 9070263, 11355874, 25947375
PCHOLN2254_HSt1e: Transport of 1-Docosapentenoylglycerophosphocholine (Delta 4, 7, 10, 13, 16), Sn1-Lpc (22:5)-W6, Vescicular | 1-Docosapentenoylglycerophosphocholine (Delta 4, 7, 10, 13, 16), Sn1-Lpc (22:5)-W6 [extracellular] -> 1-Docosapentenoylglycerophosphocholine (Delta 4, 7, 10, 13, 16), Sn1-Lpc (22:5)-W6 [cytosol] | several | 3.6.3.44, 3.6.3.1 | - | 10856719
PCHOLN264_HSABCt: Transport of 1-Lignocericylglycerophosphocholine (24:0), Lysopc A C24 | ATP [cytosol] + H2O [cytosol] + 1-Lignocericylglycerophosphocholine (24:0), Lysopc A C24 [cytosol] -> ADP [cytosol] + H+ [cytosol] + Pi [cytosol] + 1-Lignocericylglycerophosphocholine (24:0), Lysopc A C24 [extracellular] | several | 3.6.3.44, 3.6.3.1 | ATP10A or ABCB4 or ATP8B1 or ATP8B2 or ABCA1 | 9070263, 11355874, 25947375
PCHOLN264_HSt1e: Transport of 1-Lignocericylglycerophosphocholine (24:0), Lysopc A C24, Vescicular | 1-Lignocericylglycerophosphocholine (24:0), Lysopc A C24 [extracellular] -> 1-Lignocericylglycerophosphocholine (24:0), Lysopc A C24 [cytosol] | several | 3.6.3.44, 3.6.3.1 | - | 10856719
PCHOLOLE_HSABCt: Transport of 1-Oleoylglycerophosphocholine (Delta 9) | ATP [cytosol] + H2O [cytosol] + 1-Oleoylglycerophosphocholine (Delta 9) [cytosol] -> ADP [cytosol] + H+ [cytosol] + Pi [cytosol] + 1-Oleoylglycerophosphocholine (Delta 9) [extracellular] | several | 3.6.3.44, 3.6.3.1 | ATP10A or ABCB4 or ATP8B1 or ATP8B2 or ABCA1 | 9070263, 11355874, 25947375
PCHOLOLE_HSt1e: Transport of 1-Oleoylglycerophosphocholine (Delta 9), Vescicular | 1-Oleoylglycerophosphocholine (Delta 9) [extracellular] -> 1-Oleoylglycerophosphocholine (Delta 9) [cytosol] | several | 3.6.3.44, 3.6.3.1 | - | 10856719
PCHOLPALME-HSABCt: Transport of 1-Palmitoleoylglycerophosphocholine (Delta 9) | ATP [cytosol] + H2O [cytosol] + 1-Palmitoleoylglycerophosphocholine (Delta 9) [cytosol] -> ADP [cytosol] + H+ [cytosol] + Pi [cytosol] + 1-Palmitoleoylglycerophosphocholine (Delta 9) [extracellular] | several | 3.6.3.44, 3.6.3.1 | ATP10A or ABCB4 or ATP8B1 or ATP8B2 or ABCA1 | 9070263, 11355874, 25947375
PCHOLPALME-HSt1e: Transport of 1-Palmitoleoylglycerophosphocholine (Delta 9), Vescicular | 1-Palmitoleoylglycerophosphocholine (Delta 9) [extracellular] -> 1-Palmitoleoylglycerophosphocholine (Delta 9) [cytosol] | several | 3.6.3.44, 3.6.3.1 | - | 10856719
PCHOLSTE_HSABCt: Transport of 1-Stearoylglycerophosphocholine | ATP [cytosol] + H2O [cytosol] + 1-Stearoylglycerophosphocholine [cytosol] -> ADP [cytosol] + H+ [cytosol] + Pi [cytosol] + 1-Stearoylglycerophosphocholine [extracellular] | several | 3.6.3.44, 3.6.3.1 | ATP10A or ABCB4 or ATP8B1 or ATP8B2 or ABCA1 | 9070263, 11355874, 25947375
PCHOLSTE_HSt1e: Transport of 1-Stearoylglycerophosphocholine, Vescicular | 1-Stearoylglycerophosphocholine [extracellular] -> 1-Stearoylglycerophosphocholine [cytosol] | several | 3.6.3.44, 3.6.3.1 | - | 10856719
PE12_HSABCt: Transport of 1-Didecanoylglycerophosphoethanolamine (C12:0 Pe) | ATP [cytosol] + H2O [cytosol] + 1-Didecanoylglycerophosphoethanolamine (C12:0 Pe) [cytosol] -> ADP [cytosol] + H+ [cytosol] + Pi [cytosol] + 1-Didecanoylglycerophosphoethanolamine (C12:0 Pe) [extracellular] | several | 3.6.3.1 | ATP11A or ATP11C | 25947375
PE12_HSt1e: Transport of 1-Didecanoylglycerophosphoethanolamine (C12:0 Pe), Vescicular | 1-Didecanoylglycerophosphoethanolamine (C12:0 Pe) [extracellular] -> 1-Didecanoylglycerophosphoethanolamine (C12:0 Pe) [cytosol] | several | 3.6.3.44, 3.6.3.1 | - | 10856719
Pe13_HSABCt: Transport of 1-Tridecanoylglycerophosphoethanolamine (C13:0 Pe) | ATP [cytosol] + H2O [cytosol] + 1-Tridecanoylglycerophosphoethanolamine (C13:0 Pe) [cytosol] -> ADP [cytosol] + H+ [cytosol] + Pi [cytosol] + 1-Tridecanoylglycerophosphoethanolamine (C13:0 Pe) [extracellular] | several | 3.6.3.1 | ATP11A or ATP11C | 25947375
Pe13_HSt1e: Transport of 1-Tridecanoylglycerophosphoethanolamine (C13:0 Pe), Vescicular | 1-Tridecanoylglycerophosphoethanolamine (C13:0 Pe) [extracellular] -> 1-Tridecanoylglycerophosphoethanolamine (C13:0 Pe) [cytosol] | several | 3.6.3.44, 3.6.3.1 | - | 10856719
PE14_HSABCt: Transport of 1-Myristoylglycerophosphoethanolamine (C14:0 Pe) | ATP [cytosol] + H2O [cytosol] + 1-Myristoylglycerophosphoethanolamine (C14:0 Pe) [cytosol] -> ADP [cytosol] + H+ [cytosol] + Pi [cytosol] + 1-Myristoylglycerophosphoethanolamine (C14:0 Pe) [extracellular] | several | 3.6.3.1 | ATP11A or ATP11C | 25947375
PE14_HSt1e: Transport of 1-Myristoylglycerophosphoethanolamine (C14:0 Pe), Vescicular | 1-Myristoylglycerophosphoethanolamine (C14:0 Pe) [extracellular] -> 1-Myristoylglycerophosphoethanolamine (C14:0 Pe) [cytosol] | several | 3.6.3.44, 3.6.3.1 | - | 10856719
PE15_HSABCt: Transport of 1-Pentadecanoylglycerophosphoethanolamine (C15:0 Pe) | ATP [cytosol] + H2O [cytosol] + 1-Pentadecanoylglycerophosphoethanolamine (C15:0 Pe) [cytosol] -> ADP [cytosol] + H+ [cytosol] + Pi [cytosol] + 1-Pentadecanoylglycerophosphoethanolamine (C15:0 Pe) [extracellular] | several | 3.6.3.1 | ATP11A or ATP11C | 25947375
PE15_HSt1e: Transport of 1-Pentadecanoylglycerophosphoethanolamine (C15:0 Pe), Vescicular | 1-Pentadecanoylglycerophosphoethanolamine (C15:0 Pe) [extracellular] -> 1-Pentadecanoylglycerophosphoethanolamine (C15:0 Pe) [cytosol] | several | 3.6.3.44, 3.6.3.1 | - | 10856719
PE161_HSABCt: Transport of 1-Hexadecenoylglycerophosphoethanolamine (C16:1 Pe, Delta 9) | ATP [cytosol] + H2O [cytosol] + 1-Hexadecenoylglycerophosphoethanolamine (C16:1 Pe, Delta 9) [cytosol] -> ADP [cytosol] + H+ [cytosol] + Pi [cytosol] + 1-Hexadecenoylglycerophosphoethanolamine (C16:1 Pe, Delta 9) [extracellular] | several | 3.6.3.1 | ATP11A or ATP11C | 25947375
PE161_HSt1e: Transport of 1-Hexadecenoylglycerophosphoethanolamine (C16:1 Pe, Delta 9), Vescicular | 1-Hexadecenoylglycerophosphoethanolamine (C16:1 Pe, Delta 9) [extracellular] -> 1-Hexadecenoylglycerophosphoethanolamine (C16:1 Pe, Delta 9) [cytosol] | several | 3.6.3.44, 3.6.3.1 | - | 10856719
PE17_HSABCt: Transport of 1-Heptadecanoylglycerophosphoethanolamine (C17:0 Pe) | ATP [cytosol] + H2O [cytosol] + 1-Heptadecanoylglycerophosphoethanolamine (C17:0 Pe) [cytosol] -> ADP [cytosol] + H+ [cytosol] + Pi [cytosol] + 1-Heptadecanoylglycerophosphoethanolamine (C17:0 Pe) [extracellular] | several | 3.6.3.1 | ATP11A or ATP11C | 25947375
PE17_HSt1e: Transport of 1-Heptadecanoylglycerophosphoethanolamine (C17:0 Pe), Vescicular | 1-Heptadecanoylglycerophosphoethanolamine (C17:0 Pe) [extracellular] -> 1-Heptadecanoylglycerophosphoethanolamine (C17:0 Pe) [cytosol] | several | 3.6.3.44, 3.6.3.1 | - | 10856719
PE203_HSABCt: 1-Eicosatrienoylglycerophosphoethanolamine (Delta 11, 14, 17), Lpe (20:3) | ATP [cytosol] + H2O [cytosol] + 1-Eicosatrienoylglycerophosphoethanolamine (Delta 11, 14, 17), Lpe (20:3) [cytosol] -> ADP [cytosol] + H+ [cytosol] + Pi [cytosol] + 1-Eicosatrienoylglycerophosphoethanolamine (Delta 11, 14, 17), Lpe (20:3) [extracellular] | several | 3.6.3.1 | ATP11A or ATP11C | 25947375
PE203_HSt1e: 1-Eicosatrienoylglycerophosphoethanolamine (Delta 11, 14, 17), Lpe (20:3), Vescicular | 1-Eicosatrienoylglycerophosphoethanolamine (Delta 11, 14, 17), Lpe (20:3) [extracellular] -> 1-Eicosatrienoylglycerophosphoethanolamine (Delta 11, 14, 17), Lpe (20:3) [cytosol] | several | 3.6.3.44, 3.6.3.1 | - | 10856719
PE226_HSABCt: Transport of 1-Docosahexenoylglyceroethanolamine (Delta 4, 7, 10, 13, 16, 19), Lpe (22:6) | ATP [cytosol] + H2O [cytosol] + 1-Docosahexenoylglyceroethanolamine (Delta 4, 7, 10, 13, 16, 19), Lpe (22:6) [cytosol] -> ADP [cytosol] + H+ [cytosol] + Pi [cytosol] + 1-Docosahexenoylglyceroethanolamine (Delta 4, 7, 10, 13, 16, 19), Lpe (22:6) [extracellular] | several | 3.6.3.1 | ATP11A or ATP11C | 25947375
PE226_HSt1e: Transport of 1-Docosahexenoylglyceroethanolamine (Delta 4, 7, 10, 13, 16, 19), Lpe (22:6), Vescicular | 1-Docosahexenoylglyceroethanolamine (Delta 4, 7, 10, 13, 16, 19), Lpe (22:6) [extracellular] -> 1-Docosahexenoylglyceroethanolamine (Delta 4, 7, 10, 13, 16, 19), Lpe (22:6) [cytosol] | several | 3.6.3.44, 3.6.3.1 | - | 10856719
PE2LINL_HSABCt: Transport of 2-Linoleoylglycerophosphoethanolamine | ATP [cytosol] + H2O [cytosol] + 2-Linoleoylglycerophosphoethanolamine [cytosol] -> ADP [cytosol] + H+ [cytosol] + Pi [cytosol] + 2-Linoleoylglycerophosphoethanolamine [extracellular] | several | 3.6.3.1 | ATP11A or ATP11C | 25947375
PE2LINL_HSt1e: Transport of 2-Linoleoylglycerophosphoethanolamine, Vescicular | 2-Linoleoylglycerophosphoethanolamine [extracellular] -> 2-Linoleoylglycerophosphoethanolamine [cytosol] | several | 3.6.3.44, 3.6.3.1 | - | 10856719
PEAR_HSABCt: Transport of 1-Arachidonoyl-Sn-Glycero-3-Phosphoethanolamine | ATP [cytosol] + H2O [cytosol] + 1-Arachidonoyl-Sn-Glycero-3-Phosphoethanolamine [cytosol] -> ADP [cytosol] + H+ [cytosol] + Pi [cytosol] + 1-Arachidonoyl-Sn-Glycero-3-Phosphoethanolamine [extracellular] | several | 3.6.3.1 | ATP11A or ATP11C | 25947375
PEAR_HSt1e: Transport of 1-Arachidonoyl-Sn-Glycero-3-Phosphoethanolamine, Vescicular | 1-Arachidonoyl-Sn-Glycero-3-Phosphoethanolamine [extracellular] -> 1-Arachidonoyl-Sn-Glycero-3-Phosphoethanolamine [cytosol] | several | 3.6.3.44, 3.6.3.1 | - | 10856719
PEDH203_HSABCt: Transport of 1-Dihomo-Linolenoylglycerophosphoethanolamine (20:3, Delta 8, 11, 14) | ATP [cytosol] + H2O [cytosol] + 1-Dihomo-Linolenoylglycerophosphoethanolamine (20:3, Delta 8, 11, 14) [cytosol] -> ADP [cytosol] + H+ [cytosol] + Pi [cytosol] + 1-Dihomo-Linolenoylglycerophosphoethanolamine (20:3, Delta 8, 11, 14) [extracellular] | several | 3.6.3.1 | ATP11A or ATP11C | 25947375
PEDH203_HSt1e: Transport of 1-Dihomo-Linolenoylglycerophosphoethanolamine (20:3, Delta 8, 11, 14), Vescicular | 1-Dihomo-Linolenoylglycerophosphoethanolamine (20:3, Delta 8, 11, 14) [extracellular] -> 1-Dihomo-Linolenoylglycerophosphoethanolamine (20:3, Delta 8, 11, 14) [cytosol] | several | 3.6.3.44, 3.6.3.1 | - | 10856719
PELINL_HSABCt: Transport of 1-Linoleoylglycerophosphoethanolamine (Delta 9, 12) | ATP [cytosol] + H2O [cytosol] + 1-Linoleoylglycerophosphoethanolamine (Delta 9,12) [cytosol] -> ADP [cytosol] + H+ [cytosol] + Pi [cytosol] + 1-Linoleoylglycerophosphoethanolamine (Delta 9,12) [extracellular] | several | 3.6.3.1 | ATP11A or ATP11C | 25947375
PELINL_HSt1e: Transport of 1-Linoleoylglycerophosphoethanolamine (Delta 9, 12), Vescicular | 1-Linoleoylglycerophosphoethanolamine (Delta 9,12) [extracellular] -> 1-Linoleoylglycerophosphoethanolamine (Delta 9,12) [cytosol] | several | 3.6.3.44, 3.6.3.1 | - | 10856719
PELPALM_HSABCt: Transport of 1-Palmitoylglycerophosphoethanolamine | ATP [cytosol] + H2O [cytosol] + 1-Palmitoylglycerophosphoethanolamine [cytosol] -> ADP [cytosol] + H+ [cytosol] + Pi [cytosol] + 1-Palmitoylglycerophosphoethanolamine [extracellular] | several | 3.6.3.1 | ATP11A or ATP11C | 25947375
PELPALM_HSt1e: Transport of 1-Palmitoylglycerophosphoethanolamine, Vescicular | 1-Palmitoylglycerophosphoethanolamine [extracellular] -> 1-Palmitoylglycerophosphoethanolamine [cytosol] | several | 3.6.3.1 | - | 10856719
PEOLE_HSABCt: Transport of 1-Oleoylglycerophosphoethanolamine (Delta 9) | ATP [cytosol] + H2O [cytosol] + 1-Oleoylglycerophosphoethanolamine (Delta 9) [cytosol] -> ADP [cytosol] + H+ [cytosol] + Pi [cytosol] + 1-Oleoylglycerophosphoethanolamine (Delta 9) [extracellular] | several | 3.6.3.1 | ATP11A or ATP11C | 25947375
PEOLE_HSt1e: Transport of 1-Oleoylglycerophosphoethanolamine (Delta 9), Vescicular | 1-Oleoylglycerophosphoethanolamine (Delta 9) [extracellular] -> 1-Oleoylglycerophosphoethanolamine (Delta 9) [cytosol] | several | 3.6.3.1 | - | 10856719
PEPALM_HSASBCt: Transport of 1-Palmitoylglycerophosphocholine | ATP [cytosol] + H2O [cytosol] + 1-Palmitoylglycerophosphocholine [cytosol] -> ADP [cytosol] + H+ [cytosol] + Pi [cytosol] + 1-Palmitoylglycerophosphocholine [extracellular] | several | 3.6.3.44, 3.6.3.1 | ATP10A or ABCB4 or ATP8B1 or ATP8B2 or ABCA1 | 9070263, 11355874, 25947375
PEPALM_HSt1e: Transport of 1-Palmitoylglycerophosphocholine, Vescicular | 1-Palmitoylglycerophosphocholine [extracellular] -> 1-Palmitoylglycerophosphocholine [cytosol] | several | 3.6.3.44, 3.6.3.1 | - | 10856719
PESTE_HSABCt: Transport of 1-Stearoylglycerophosphoethanolamine | ATP [cytosol] + H2O [cytosol] + 1-Stearoylglycerophosphoethanolamine [cytosol] -> ADP [cytosol] + H+ [cytosol] + Pi [cytosol] + 1-Stearoylglycerophosphoethanolamine [extracellular] | several | 3.6.3.1 | ATP11A or ATP11C | 25947375
PESTE_HSt1e: Transport of 1-Stearoylglycerophosphoethanolamine, Vescicular | 1-Stearoylglycerophosphoethanolamine [extracellular] -> 1-Stearoylglycerophosphoethanolamine [cytosol] | several | 3.6.3.1 | - | 10856719
SPHMYLN180241_hs_SECt: Transport of Sphingomyelin (D18:0/24:1) | Sm (D18:0/24:1), Sphingomyelin [cytosol] -> Sm (D18:0/24:1), Sphingomyelin [extracellular] | several | - | - | -
SPHMYLN180241_hs_t1: Transport of Sphingomyelin (D18:0/24:1) Vescicular Transport | Sm (D18:0/24:1), Sphingomyelin [extracellular] -> Sm (D18:0/24:1), Sphingomyelin [cytosol] | several | 3.6.3.1 | - | 11581500, 10856719
SPHMYLN180241_hs_ATPt: Transport of Sphingomyelin (D18:0/24:1), Active Transport | ATP [cytosol] + H2O [cytosol] + Sm (D18:0/24:1), Sphingomyelin [cytosol] -> ADP [cytosol] + H+ [cytosol] + Pi [cytosol] + Sm (D18:0/24:1), Sphingomyelin [extracellular] | several | 3.6.3.44 | LOC102174202 or ABCC1 or ABCB1 or LOC106502019 | -
SPHMYLN18114_hs_SECt: Transport of Sphingomyelin (D18:1/14:0) | Sm (D18:1/14:0), Sphingomyelin [cytosol] -> Sm (D18:1/14:0), Sphingomyelin [extracellular] | several | - | - | -
SPHMYLN18114_hs_t1: Transport of Sphingomyelin (D18:1/14:0), Vescicular Transport | Sm (D18:1/14:0), Sphingomyelin [extracellular] -> Sm (D18:1/14:0), Sphingomyelin [cytosol] | several | 3.6.3.1 | - | 11581500, 10856719
SPHMYLN18114_hs_ATPt: Transport of Sphingomyelin (D18:1/14:0), Active Transport | ATP [cytosol] + H2O [cytosol] + Sm (D18:1/14:0), Sphingomyelin [cytosol] -> ADP [cytosol] + H+ [cytosol] + Pi [cytosol] + Sm (D18:1/14:0), Sphingomyelin [extracellular] | several | 3.6.3.44 | LOC102174202 or ABCC1 or ABCB1 or LOC106502019 | -
SPHMYLN18115_hs_SECt: Transport of Sphingomyelin (D18:1/15:0) | Sm (D18:1/15:0), Sphingomyelin [cytosol] -> Sm (D18:1/15:0), Sphingomyelin [extracellular] | several | - | - | -
SPHMYLN18115_hs_t1: Transport of Sphingomyelin (D18:1/15:0), Vescicular Transport | Sm (D18:1/15:0), Sphingomyelin [extracellular] -> Sm (D18:1/15:0), Sphingomyelin [cytosol] | several | 3.6.3.1 | - | 11581500, 10856719
SPHMYLN18115_hs_ATPt: Transport of Sphingomyelin (D18:1/15:0), Active Transport | ATP [cytosol] + H2O [cytosol] + Sm (D18:1/15:0), Sphingomyelin [cytosol] -> ADP [cytosol] + H+ [cytosol] + Pi [cytosol] + Sm (D18:1/15:0), Sphingomyelin [extracellular] | several | 3.6.3.44 | LOC102174202 or ABCC1 or ABCB1 or LOC106502019 | -
SPHMYLN18116_hs_SECt: Transport of Sphingomyelin (D18:1/16:0) | Sm (D18:1/16:0), Sphingomyelin [cytosol] -> Sm (D18:1/16:0), Sphingomyelin [extracellular] | several | - | - | -
SPHMYLN18116_hs_t1: Transport of Sphingomyelin (D18:1/16:0), Vescicular Transport | Sm (D18:1/16:0), Sphingomyelin [extracellular] -> Sm (D18:1/16:0), Sphingomyelin [cytosol] | several | 3.6.3.1 | - | 11581500, 10856719
SPHMYLN18116_hs_ATPt: Transport of Sphingomyelin (D18:1/16:0), Active Transport | ATP [cytosol] + H2O [cytosol] + Sm (D18:1/16:0), Sphingomyelin [cytosol] -> ADP [cytosol] + H+ [cytosol] + Pi [cytosol] + Sm (D18:1/16:0), Sphingomyelin [extracellular] | several | 3.6.3.44 | LOC102174202 or ABCC1 or ABCB1 or LOC106502019 | -
SPHMYLN181161_hs_SECt: Transport of Sphingomyelin (D18:1/16:1) | Sm (D18:1/16:1), Sphingomyelin [cytosol] -> Sm (D18:1/16:1), Sphingomyelin [extracellular] | several | - | - | -
SPHMYLN181161_hs_t1: Transport of Sphingomyelin (D18:1/16:1), Vescicular Transport | Sm (D18:1/16:1), Sphingomyelin [extracellular] -> Sm (D18:1/16:1), Sphingomyelin [cytosol] | several | 3.6.3.1 | - | 11581500, 10856719
SPHMYLN181161_hs_ATPt: Transport of Sphingomyelin (D18:1/16:1), Active Transport | ATP [cytosol] + H2O [cytosol] + Sm (D18:1/16:1), Sphingomyelin [cytosol] -> ADP [cytosol] + H+ [cytosol] + Pi [cytosol] + Sm (D18:1/16:1), Sphingomyelin [extracellular] | several | 3.6.3.44 | LOC102174202 or ABCC1 or ABCB1 or LOC106502019 | -
SPHMYLN18117_hs_SECt: Transport of Sphingomyelin (D18:1/17:0) | Sm (D18:1/17:0), Sphingomyelin [cytosol] -> Sm (D18:1/17:0), Sphingomyelin [extracellular] | several | 2.3.1.13 | - | -
SPHMYLN18117_hs_t1: Transport of Sphingomyelin (D18:1/17:0), Vescicular | Sm (D18:1/17:0), Sphingomyelin [extracellular] -> Sm (D18:1/17:0), Sphingomyelin [cytosol] | several | 3.6.3.1 | - | 11581500, 10856719
SPHMYLN18117_hs_ATPt: Transport of Sphingomyelin (D18:1/17:0), Active | ATP [cytosol] + H2O [cytosol] + Sm (D18:1/17:0), Sphingomyelin [cytosol] -> ADP [cytosol] + H+ [cytosol] + Pi [cytosol] + Sm (D18:1/17:0), Sphingomyelin [extracellular] | several | 3.6.3.44 | LOC102174202 or ABCC1 or ABCB1 or LOC106502019 | -
SPHMYLN18118_hs_SECt: Transport of Sphingomyelin (D18:1/18:0) | Sm (D18:1/18:0), Sphingomyelin [cytosol] -> Sm (D18:1/18:0), Sphingomyelin [extracellular] | several | - | - | -
SPHMYLN18118_hs_t1: Transport of Sphingomyelin (D18:1/18:0), Vescicular | Sm (D18:1/18:0), Sphingomyelin [extracellular] -> Sm (D18:1/18:0), Sphingomyelin [cytosol] | several | - | - | 11581500, 10856719
SPHMYLN18118_hs_ATPt: Transport of Sphingomyelin (D18:1/18:0), Active | ATP [cytosol] + H2O [cytosol] + Sm (D18:1/18:0), Sphingomyelin [cytosol] -> ADP [cytosol] + H+ [cytosol] + Pi [cytosol] + Sm (D18:1/18:0), Sphingomyelin [extracellular] | several | 3.6.3.44 | LOC102174202 or ABCC1 or ABCB1 or LOC106502019 | -
SPHMYLN181181_hs_SECt: Transport of Sphingomyelin (D18:1/18:1) | Sm (D18:1/18:1), Sphingomyelin [cytosol] -> Sm (D18:1/18:1), Sphingomyelin [extracellular] | several | - | - | -
SPHMYLN181181_hs_t1: Transport of Sphingomyelin (D18:1/18:1), Vescicular | Sm (D18:1/18:1), Sphingomyelin [extracellular] -> Sm (D18:1/18:1), Sphingomyelin [cytosol] | several | - | - | 11581500, 10856719
SPHMYLN181181_hs_ATPt: Transport of Sphingomyelin (D18:1/18:1), Active | ATP [cytosol] + H2O [cytosol] + Sm (D18:1/18:1), Sphingomyelin [cytosol] -> ADP [cytosol] + H+ [cytosol] + Pi [cytosol] + Sm (D18:1/18:1), Sphingomyelin [extracellular] | several | 3.6.3.44 | LOC102174202 or ABCC1 or ABCB1 or LOC106502019 | -
SPHMYLN18120_hs_SECt: Transport of Sphingomyelin (D18:1/20:0) | Sm (D18:1/20:0), Sphingomyelin [cytosol] -> Sm (D18:1/20:0), Sphingomyelin [extracellular] | several | - | - | -
SPHMYLN18120_hs_t1: Transport of Sphingomyelin (D18:1/20:0), Vescicular | Sm (D18:1/20:0), Sphingomyelin [extracellular] -> Sm (D18:1/20:0), Sphingomyelin [cytosol] | several | - | - | 11581500, 10856719
SPHMYLN18120_hs_ATPt: Transport of Sphingomyelin (D18:1/20:0), Active | ATP [cytosol] + H2O [cytosol] + Sm (D18:1/20:0), Sphingomyelin [cytosol] -> ADP [cytosol] + H+ [cytosol] + Pi [cytosol] + Sm (D18:1/20:0), Sphingomyelin [extracellular] | several | 3.6.3.44 | LOC102174202 or ABCC1 or ABCB1 or LOC106502019 | -
SPHMYLN181201_hs_SECt: Transport of Sphingomyelin (D18:1/20:1) | Sm (D18:1/20:1), Sphingomyelin [cytosol] -> Sm (D18:1/20:1), Sphingomyelin [extracellular] | several | - | - | -
SPHMYLN181201_hs_t1: Transport of Sphingomyelin (D18:1/20:1), Vescicular | Sm (D18:1/20:1), Sphingomyelin [extracellular] -> Sm (D18:1/20:1), Sphingomyelin [cytosol] | several | - | - | 11581500, 10856719
SPHMYLN181201_hs_ATPt: Transport of Sphingomyelin (D18:1/20:1), Active | ATP [cytosol] + H2O [cytosol] + Sm (D18:1/20:1), Sphingomyelin [cytosol] -> ADP [cytosol] + H+ [cytosol] + Pi [cytosol] + Sm (D18:1/20:1), Sphingomyelin [extracellular] | several | 3.6.3.44 | LOC102174202 or ABCC1 or ABCB1 or LOC106502019 | -
SPHMYLN18121_hs_SECt: Transport of Sphingomyelin (D18:1/21:0) | Sm (D18:1/21:0), Sphingomyelin [cytosol] -> Sm (D18:1/21:0), Sphingomyelin [extracellular] | several | - | - | -
SPHMYLN18121_hs_t1: Transport of Sphingomyelin (D18:1/21:0), Vescicular | Sm (D18:1/21:0), Sphingomyelin [extracellular] -> Sm (D18:1/21:0), Sphingomyelin [cytosol] | several | - | - | 11581500, 10856719
SPHMYLN18121_hs_ATPt: Transport of Sphingomyelin (D18:1/21:0), Active | ATP [cytosol] + H2O [cytosol] + Sm (D18:1/21:0), Sphingomyelin [cytosol] -> ADP [cytosol] + H+ [cytosol] + Pi [cytosol] + Sm (D18:1/21:0), Sphingomyelin [extracellular] | several | 3.6.3.44 | LOC102174202 or ABCC1 or ABCB1 or LOC106502019 | -
SPHMYLN18122_hs_SECt: Transport of Sphingomyelin (D18:1/22:0) | Sm (D18:1/22:0), Sphingomyelin [cytosol] -> Sm (D18:1/22:0), Sphingomyelin [extracellular] | several | - | - | -
SPHMYLN18122_hs_t1: Transport of Sphingomyelin (D18:1/22:0), Vescicular Transport | Sm (D18:1/22:0), Sphingomyelin [extracellular] -> Sm (D18:1/22:0), Sphingomyelin [cytosol] | several | - | - | 11581500, 10856719
SPHMYLN18122_hs_ATPt: Transport of Sphingomyelin (D18:1/22:0), Active Transport | ATP [cytosol] + H2O [cytosol] + Sm (D18:1/22:0), Sphingomyelin [cytosol] -> ADP [cytosol] + H+ [cytosol] + Pi [cytosol] + Sm (D18:1/22:0), Sphingomyelin [extracellular] | several | 3.6.3.44 | LOC102174202 or ABCC1 or ABCB1 or LOC106502019 | -
SPHMYLN181221_hs_SECt: Transport of Sphingomyelin (D18:1/22:1) | Sm (D18:1/22:1), Sphingomyelin [cytosol] -> Sm (D18:1/22:1), Sphingomyelin [extracellular] | several | 2.3.1.13 | - | -
SPHMYLN181221_hs_t1: Transport of Sphingomyelin (D18:1/22:1), Vescicular | Sm (D18:1/22:1), Sphingomyelin [extracellular] -> Sm (D18:1/22:1), Sphingomyelin [cytosol] | several | - | - | 11581500, 10856719
SPHMYLN181221_hs_ATPt: Transport of Sphingomyelin (D18:1/22:1), Active | ATP [cytosol] + H2O [cytosol] + Sm (D18:1/22:1), Sphingomyelin [cytosol] -> ADP [cytosol] + H+ [cytosol] + Pi [cytosol] + Sm (D18:1/22:1), Sphingomyelin [extracellular] | several | 3.6.3.44 | LOC102174202 or ABCC1 or ABCB1 or LOC106502019 | -
SPHMYLN18123_hs_SECt: Transport of Sphingomyelin (D18:1/23:0) | Sm (D18:1/23:0), Sphingomyelin [cytosol] -> Sm (D18:1/23:0), Sphingomyelin [extracellular] | several | - | - | -
SPHMYLN18123_hs_t1: Transport of Sphingomyelin (D18:1/23:0), Vescicular | Sm (D18:1/23:0), Sphingomyelin [extracellular] -> Sm (D18:1/23:0), Sphingomyelin [cytosol] | several | - | - | 11581500, 10856719
SPHMYLN18123_hs_ATPt: Transport of Sphingomyelin (D18:1/23:0), Active | ATP [cytosol] + H2O [cytosol] + Sm (D18:1/23:0), Sphingomyelin [cytosol] -> ADP [cytosol] + H+ [cytosol] + Pi [cytosol] + Sm (D18:1/23:0), Sphingomyelin [extracellular] | several | 3.6.3.44 | LOC102174202 or ABCC1 or ABCB1 or LOC106502019 | -
SPHMYLN1824_hs_SECt: Transport of Sphingomyelin (D18:0/24:0) | Sm (D18:0/24:0), Sphingomyelin [cytosol] -> Sm (D18:0/24:0), Sphingomyelin [extracellular] | several | - | - | -
SPHMYLN1824_hs_t1: Transport of Sphingomyelin (D18:0/24:0), Vescicular Transport | Sm (D18:0/24:0), Sphingomyelin [extracellular] -> Sm (D18:0/24:0), Sphingomyelin [cytosol] | several | - | - | 11581500, 10856719
SPHMYLN1824_hs_ATPt: Transport of Sphingomyelin (D18:0/24:0), Active Transport | ATP [cytosol] + H2O [cytosol] + Sm (D18:0/24:0), Sphingomyelin [cytosol] -> ADP [cytosol] + H+ [cytosol] + Pi [cytosol] + Sm (D18:0/24:0), Sphingomyelin [extracellular] | several | 3.6.3.44 | LOC102174202 or ABCC1 or ABCB1 or LOC106502019 | -
SPHMYLN1825_hs_SECt: Transport of Sphingomyelin (D18:0/25:0) | Sm (D18:0/25:0), Sphingomyelin [cytosol] -> Sm (D18:0/25:0), Sphingomyelin [extracellular] | several | - | - | -
SPHMYLN1825_hs_t1: Transport of Sphingomyelin (D18:0/25:0), Vescicular Transport | Sm (D18:0/25:0), Sphingomyelin [extracellular] -> Sm (D18:0/25:0), Sphingomyelin [cytosol] | several | - | - | 11581500, 10856719
SPHMYLN1825_hs_ATPt: Transport of Sphingomyelin (D18:0/25:0), Active Transport | ATP [cytosol] + H2O [cytosol] + Sm (D18:0/25:0), Sphingomyelin [cytosol] -> ADP [cytosol] + H+ [cytosol] + Pi [cytosol] + Sm (D18:0/25:0), Sphingomyelin [extracellular] | several | 3.6.3.44 | LOC102174202 or ABCC1 or ABCB1 or LOC106502019 | -
2HXIC_Lt1e: Transport of 2-Hydroxy-Isocaproate, Extracellular, Uptake | 2-Hydroxy-Isocaproate [extracellular] -> 2-Hydroxy-Isocaproate [cytosol] | several | 3.6.3.44 | - | -
2HXIC_Lt2e: Transport of 2-Hydroxy-Isocaproate, Extracellular, Secretion | 2-Hydroxy-Isocaproate [cytosol] -> 2-Hydroxy-Isocaproate [extracellular] | several | - | - | -
MMAt2e: Facilitated Diffusion via Aquaporin into Extracellular Space | methylamine [cytosol] <-> methylamine [extracellular] | several | 3.6.3.44 | AQP8 | 15948717
MMAte: Transport via Proton Antiport (Ammonium Transporter Rh Type C Or Type B) into Extracellular Space | H+ [cytosol] + methylamine [extracellular] <-> H+ [extracellular] + methylamine [cytosol] | several | - | RHCG or RHBG | -
HDD2CRNte2: Uptake via Octn2 Transporter into Extracellular Space | Na+ [extracellular] + hexadecenoylcarnitine(9) [extracellular] -> hexadecenoylcarnitine(9) [cytosol] + Na+ [cytosol] | several | - | SLC1A5 or SLC22A5 | 9685390, 11306651
HDD2CRNte: Passive Diffusion into Extracellular Space | hexadecenoylcarnitine(9) [cytosol] <-> hexadecenoylcarnitine(9) [extracellular] | several | - | - | 26037250
1A25DHVITD3te: Transport As Vitamin D | calcitriol [extracellular] -> calcitriol [cytosol] | several | - | LOC100860959 or NPC1L1 or SCARB1 or LOC108633303 or CD36 | -
1A25DHVITD3t2e: Assumed Passive Diffusion into Extracellular Space | calcitriol [cytosol] -> calcitriol [extracellular] | several | - | - | -
HC00005te: Transport of Apo B, Extracellular | apoB100 [cytosol] -> apoB100 [extracellular] | several | - | - | -
HC00005t1e: Transport of Apo B, Extracellular | apoB100 [extracellular] -> apoB100 [cytosol] | several | - | - | -
HC00006te: Transport of Apo C1, Extracellular | apoC1 [cytosol] -> apoC1 [extracellular] | several | - | - | -
HC00006t1e: Transport of Apo C1, Extracellular | apoC1 [extracellular] -> apoC1 [cytosol] | several | - | - | -
HC00007te: Transport of Apo C2, Extracellular | apoC2 [cytosol] -> apoC2 [extracellular] | several | - | - | -
HC00007t1e: Transport of Apo C2, Extracellular | apoC2 [extracellular] -> apoC2 [cytosol] | several | - | - | -
HC00008te: Transport of Apo C3, Extracellular | apoC3 [cytosol] -> apoC3 [extracellular] | several | - | - | -
HC00008t1e: Transport of Apo C3, Extracellular | apoC3 [extracellular] -> apoC3 [cytosol] | several | - | - | -
HC00009te: Transport of Apo E, Extracellular | apoE [cytosol] -> apoE [extracellular] | several | - | - | -
HC00009t1e: Transport of Apo E, Extracellular | apoE [extracellular] -> apoE [cytosol] | several | - | - | -
HMR_10082 | ATP [cytosol] + H2O [cytosol] + omega-muricholic acid [cytosol] -> ADP [cytosol] + H+ [cytosol] + Pi [cytosol] + omega-muricholic acid [extracellular] | several | - | ABCC3 or ABCB11 | 17404808, 19498215
HMR_10118 | 2 Na+ [extracellular] + omega-muricholic acid [extracellular] -> 2 Na+ [cytosol] + omega-muricholic acid [cytosol] | several | - | SLC10A1 | 17404808, 19498215
HMR_10103 | ATP [cytosol] + H2O [cytosol] + hyocholic acid [cytosol] -> ADP [cytosol] + H+ [cytosol] + Pi [cytosol] + hyocholic acid [extracellular] | several | - | ABCC3 or ABCB11 | 17404808, 19498215
HMR_10119 | 2 Na+ [extracellular] + hyocholic acid [extracellular] -> 2 Na+ [cytosol] + hyocholic acid [cytosol] | several | - | SLC10A1 | 17404808, 19498215
HMR_10110 | ATP [cytosol] + H2O [cytosol] + dehydrocholic acid [cytosol] -> ADP [cytosol] + H+ [cytosol] + Pi [cytosol] + dehydrocholic acid [extracellular] | several | - | ABCC3 or ABCB11 | 17404808, 19498215
HMR_10120 | 2 Na+ [extracellular] + dehydrocholic acid [extracellular] -> 2 Na+ [cytosol] + dehydrocholic acid [cytosol] | several | - | SLC10A1 | 17404808, 19498215
HMR_10125 | ATP [cytosol] + H2O [cytosol] + tauro-hyodeoxycholic acid [cytosol] -> ADP [cytosol] + H+ [cytosol] + Pi [cytosol] + tauro-hyodeoxycholic acid [extracellular] | several | - | ABCC3 or ABCB11 | 17404808, 19498215
HMR_10127 | 2 Na+ [extracellular] + tauro-hyodeoxycholic acid [extracellular] -> 2 Na+ [cytosol] + tauro-hyodeoxycholic acid [cytosol] | several | - | SLC10A1 | 17404808, 19498215
Boundary reactions, extracellular, both ways: lathosterol.